Organism: Physcomitrium patens
Source: MapMan bin assignment (PLAZA 5.0)

Genes assigned to this bin (3):
- LOC112280212 (caltractin)
- LOC112281794 (caltractin)
- LOC112289366 (uncharacterized LOC112289366)

MapMan bin: RNA processing > messenger ribonucleoparticle (mRNP) export > TREX-2 mRNP trafficking complex > centrin component CEN1/2
Identifier: 16.10.2.3
Parent bin: RNA processing > messenger ribonucleoparticle (mRNP) export > TREX-2 mRNP trafficking complex
